# Polyketide sugar unit biosynthesis - Paludibacter propionicigenes
KEGG pathway ppn00523
Organism: Paludibacter propionicigenes (Prokaryotes > Bacteria > Bacteroidota > Paludibacter)
Projected from a reference pathway through KEGG orthologs, so not all of it need apply to this organism.
Class: Metabolism > Metabolism of terpenoids and polyketides

[dTDP-L-Rha biosynthesis, Glc-1P => dTDP-L-Rha (module M00793, complete in this genome)]
(1) D-Glucose 1-phosphate => dTDP-glucose. dTTP + D-Glucose 1-phosphate <=> Diphosphate + dTDP-glucose (R02328, EC 2.7.7.24). Catalysed by glucose-1-phosphate thymidylyltransferase: Palpr_1218, Palpr_0411.
(2) dTDP-glucose => dTDP-4-oxo-6-deoxy-D-glucose. dTDP-glucose <=> dTDP-4-oxo-6-deoxy-D-glucose + H2O (R06513, EC 4.2.1.46). Catalysed by dTDP-glucose 4,6-dehydratase: Palpr_1296, Palpr_0414.
(3) dTDP-4-oxo-6-deoxy-D-glucose <=> dTDP-4-dehydro-beta-L-rhamnose (R06514, EC 5.1.3.13). Catalysed by dTDP-4-dehydrorhamnose 3,5-epimerase: Palpr_1217, Palpr_0412.
(4) dTDP-4-dehydro-beta-L-rhamnose => dTDP-L-rhamnose. dTDP-L-rhamnose + NADP+ <=> dTDP-4-dehydro-beta-L-rhamnose + NADPH + H+ (R02777, EC 1.1.1.133). Catalysed by dTDP-4-dehydrorhamnose reductase: Palpr_1216, Palpr_0413.

[Modules complete in this genome]
- dTDP-L-Rha biosynthesis, Glc-1P => dTDP-L-Rha (M00793)
